long-chain fatty acid activation

Organism: Prunus persica
Source: PpersicaCyc enzyme list, placed on PMN pathways by enzyme name (computationally predicted pathway/genome database)

Steps:
1. a long-chain fatty acid + coenzyme A + ATP => a long-chain fatty acyl-CoA + diphosphate + AMP (EC 6.2.1.3; RXN-7904)
   enzyme: Very long-chain acyl-CoA synthetase, encoded by Prupe.3G007200, Prupe.1G224800, Prupe.3G195600, Prupe.5G118400, Prupe.6G325200, Prupe.6G109000, Prupe.8G000300, Prupe.8G108400, Prupe.3G065200, Prupe.1G155800, Prupe.3G046400, Prupe.1G499000, Prupe.8G108600, Prupe.8G108900, Prupe.3G211300

Genes (15): Prupe.3G007200, Prupe.1G224800, Prupe.3G195600, Prupe.5G118400, Prupe.6G325200, Prupe.6G109000, Prupe.8G000300, Prupe.8G108400, Prupe.3G065200, Prupe.1G155800, Prupe.3G046400, Prupe.1G499000, Prupe.8G108600, Prupe.8G108900, Prupe.3G211300

Identifier: PWY-5143
Synonyms: long-chain acyl-CoA synthetase pathway
Pathway class: Metabolite Activation; Fatty Acid and Lipid Biosynthesis
Evidence in the reference record: experimental

Summary (from the reference record of this pathway):
Acyl-CoA synthetases (ACS) are important in intracellular movements of fatty acids. Intracellular membranes are generally barriers of acyl-CoAs, thus fatty acid transport involves the generation of free fatty acids and subsequent activation to acyl-CoAs after crossing the membrane. Acyl-CoAs are substrates for the biosynthesis of seed storage lipids, membrane lipids, wax, cutin and suberin. In plant cells, ACS activity has been detected in plastids, oil bodies, peroxisomes, mitochondria, and the ER. The Arabidopsis genome has nine functional genes encoding acyl-CoA synthetase[PMID 12177484]. Genetic and biochemical evidence have sorted physiological roles for some of them. The plastidial LACS9 contributes to the activation of de novo synthesized fatty acids during their exporting from the chloroplast[PMID 12177483]. LACS6 and LACS7 are peroxisome-localized and are involved in fatty acids beta-oxidation (fatty acid β-oxidation II (peroxisome)) in the peroxisome[PMID 12366803]. LACS2 is required for cutin biosynthesis (cutin biosynthesis). LACS2 was shown to activate the cutin monomer 16-hydroxypalmitate[PMID 14973169]. The resulted 16-hydroxypalmitoyl-CoA is a substrate for the second hydroxylation to yield another cutin monomer 10,16-dihydroxypalmitate.
